Pathway: Pathogenic Escherichia coli infection - Microtus oregoni (creeping vole)
KEGG pathway morg05130
Organism: Microtus oregoni (creeping vole) (Eukaryotes > Animals > Mammals > Rodents)
Projected from a reference pathway through KEGG orthologs, so not all of it need apply to this organism.
Class: Human Diseases > Infectious disease: bacterial

Interactions and regulation (reference wiring, genes placed by orthology):
  Key: -> activation, -| inhibition, => induced expression, =| repressed expression, --- binding, -+- dissociation, ..> indirect effect, -/- lost interaction, ... state change.
  121438466 [IGH] -> 121442024 [FCGR2A]/121455102 [FCGR2A]
  121442024 [FCGR2A]/121455102 [FCGR2A] -> Rac1 (indirect effect)
  Rac1 -> the complex of Wasf1/Wasf2/Wasf3 + Abi1 + Nckap1/Nckap1l + Cyfip1/Cyfip2 + Brk1
  Src -> 121442024 [FCGR2A]/121455102 [FCGR2A] (phosphorylation)
  Cyth1 group (Cyth1, Cyth2, Cyth4, Cyth3) -> Arf6
  Arf6 -> Arf1/121436311 [ARF1_2]
  Arf1/121436311 [ARF1_2] -> the complex of Wasf1/Wasf2/Wasf3 + Abi1 + Nckap1/Nckap1l + Cyfip1/Cyfip2 + Brk1
  Arhgef1 -> Rhoa/121439342 [RHOA]; Cdc42
  Cdc42 -> 121432295 [ACTB_G1] group (121432295 [ACTB_G1], 121444092 [ACTB_G1], 121444606 [ACTB_G1], 121445957 [ACTB_G1], 121464249 [ACTB_G1], 121464845 [ACTB_G1], 121465257 [ACTB_G1]) (indirect effect)
  Rhoa/121439342 [RHOA] -> 121432295 [ACTB_G1] group (indirect effect)
  Wasf1/Wasf2/Wasf3 -> Actr2 group (Actr2, Actr3b, Actr3, Arpc5, Arpc5l, Arpc4, Arpc3, Arpc1b, Arpc1a, Arpc2)
  Actr2 group -> 121432295 [ACTB_G1] group
  Myo1h group (Myo1h, Myo1c, Myo1d, Myo1a, Myo1b, Myo1f, Myo1g, Myo1e, Myo5b, Myo5c, Myo5a, Myo6, Myo10, Myh14, Myh10, Myh9, Myh11, 121442183 [MYO1]) --- 121432295 [ACTB_G1] group
  Rac1 -> Wasf2
  Wasf2 -> Actr2 group
  F2 -> Lpar1 group (Lpar1, Lpar2, Lpar5, F2r)
  Lpar1 group -> Gna13/121445951 [GNA12]/121464859 [GNA12]
  Gna13/121445951 [GNA12]/121464859 [GNA12] -> Arhgef1/Arhgef11/Arhgef12
  Arhgef1/Arhgef11/Arhgef12 -> Rhoa/121439342 [RHOA]
  Rhoa/121439342 [RHOA] -> 121443343 [ROCK1] group (121443343 [ROCK1], 121453250 [ROCK1], 121432519 [ROCK2], 121438936 [ROCK2])
  1-Acyl-sn-glycerol 3-phosphate -> Lpar1 group
  Nherf1 -> Ezr
  Ezr -> Rhoa/121439342 [RHOA] (indirect effect)
  Tubal3 group (Tubal3, Tuba8, Tuba1b, Tuba4a, 121441456 [TUBA], 121441457 [TUBA], 121465218 [TUBA], 121465871 [TUBA]) -| Arhgef2
  Arhgef2 -> Rhoa/121439342 [RHOA]
  Cdc42 -> Wasl
  Wasl -> Actr2 group
  Tubb group (Tubb, Tubb6, Tubb1, Tubb3, Tubb4a, Tubb4b, 121433933 [TUBB], 121433980 [TUBB], 121437989 [TUBB], 121438763 [TUBB], 121461780 [TUBB]) -| Arhgef2
  Il1b -> Il1r1
  Il1r1 -> the complex of Myd88 + Tirap
  Ptpn6 group (Ptpn6, Ptpn11, 121444074 [PTPN11], 121445401 [PTPN11], 121445448 [PTPN11], 121445466 [PTPN11], 121445498 [PTPN11], 121445512 [PTPN11], 121445529 [PTPN11], 121446943 [PTPN11]) -| Traf6/121440550 [TRAF6]
  Traf6/121440550 [TRAF6] -> the complex of Tab1/Tab2 + Map3k7
  the complex of Tab1/Tab2 + Map3k7 -> the complex of Ikbkb + Chuk + 121437198 [IKBKG]/121440264 [IKBKG] (phosphorylation)
  the complex of Tab1/Tab2 + Map3k7 -> Mapk3/Mapk1; Mapk10/Mapk8/Mapk9; Mapk14 group (Mapk14, Mapk13, Mapk12, Mapk11) (indirect effect)
  the complex of Ikbkb + Chuk + 121437198 [IKBKG]/121440264 [IKBKG] phosphorylates Nfkbia/Nfkbib
  Nfkbia/Nfkbib -+- the complex of Rela + Nfkb1
  the complex of Rela + Nfkb1 => Tnf; Il1b; Il6
  Mapk10/Mapk8/Mapk9 -> Fos/Jun (phosphorylation)
  Fos/Jun => Tnf; Il1b; Il6
  Mapk3/Mapk1 -> Fos/Jun (phosphorylation)
  Mapk14 group -> Fos/Jun (phosphorylation)
  Nck1/Nck2 -> Wipf3 group (Wipf3, Wipf2, 121433297 [WIPF], 121439324 [WIPF], 121456275 [WIPF])
  Wipf3 group -> Wasl
  Lipopolysaccharide -> Tlr4
  Tlr4 -> the complex of Myd88 + Tirap
  Tlr5 -> Myd88
  Myd88 -> Irak4/121437200 [IRAK1]/121440306 [IRAK1]
  Irak4/121437200 [IRAK1]/121440306 [IRAK1] -> Traf6/121440550 [TRAF6]
  121449505 [RP-S3e]/121452175 [RP-S3e]/121459093 [RP-S3e] -> Rela
  Tnf -> Tnfrsf1a
  Tnfrsf1a -> Tradd; the complex of Fadd + Tradd
  Tradd -> Traf2
  Traf2 -> Ripk1
  Ripk1 -> the complex of Tab1/Tab2 + Map3k7
  the complex of Fadd + Tradd -> 121444834 [CASP8]/121458619 [CASP8]
  121444834 [CASP8]/121458619 [CASP8] -> Casp3; Casp7
  121433498 [GAPDH] group (121433498 [GAPDH], 121435437 [GAPDH], 121436541 [GAPDH], 121438826 [GAPDH], 121441880 [GAPDH], 121442884 [GAPDH], 121444288 [GAPDH], 121450091 [GAPDH], 121453604 [GAPDH], 121456778 [GAPDH], 121457820 [GAPDH], 121459033 [GAPDH], 121461234 [GAPDH], 121461881 [GAPDH], 121462743 [GAPDH], 121462854 [GAPDH], 121464887 [GAPDH], 121465063 [GAPDH], 121465369 [GAPDH]) -> Traf2
  Tnfsf10 -> 121464411 [TNFRSF10A_B]
  121464411 [TNFRSF10A_B] -> Fadd
  Fadd -> 121444834 [CASP8]/121458619 [CASP8]
  Faslg -> Fas
  Fas -> Fadd
  Tmbim6 -| Bak1; Bax
  Bax -> 121434736 [CYC] group (121434736 [CYC], 121435586 [CYC], 121439072 [CYC], 121439303 [CYC], 121439899 [CYC], 121446193 [CYC], 121454900 [CYC], 121455103 [CYC], 121455788 [CYC], 121463471 [CYC]) (indirect effect)
  121434736 [CYC] group -> Casp9
  Casp9 -> Casp3; Casp7
  Bak1 -> 121434736 [CYC] group (indirect effect)
  121439963 [ABCF2]/121465270 [ABCF2] -| Casp9 (indirect effect)
  Nlrp3 -> the complex of Pycard + Casp1
  Nlrp4 -> the complex of Pycard + Casp1
  Casp1 -> 121438195 [IL18]/121438394 [IL18]; Il1b

Genes:
  121433498: glyceraldehyde-3-phosphate dehydrogenase-like [K00134; EC 1.2.1.12]
  121435437: glyceraldehyde-3-phosphate dehydrogenase-like [K00134; EC 1.2.1.12]
  121436541: glyceraldehyde-3-phosphate dehydrogenase-like isoform X1 [K00134; EC 1.2.1.12]
  121438826: glyceraldehyde-3-phosphate dehydrogenase-like isoform X1 [K00134; EC 1.2.1.12]
  121441880: glyceraldehyde-3-phosphate dehydrogenase-like [K00134; EC 1.2.1.12]
  121442884: glyceraldehyde-3-phosphate dehydrogenase-like [K00134; EC 1.2.1.12]
  121444288: glyceraldehyde-3-phosphate dehydrogenase-like [K00134; EC 1.2.1.12]
  121450091: glyceraldehyde-3-phosphate dehydrogenase-like isoform X1 [K00134; EC 1.2.1.12]
  121453604: glyceraldehyde-3-phosphate dehydrogenase-like [K00134; EC 1.2.1.12]
  121456778: glyceraldehyde-3-phosphate dehydrogenase-like [K00134; EC 1.2.1.12]
  121457820: glyceraldehyde-3-phosphate dehydrogenase-like isoform X1 [K00134; EC 1.2.1.12]
  121459033: glyceraldehyde-3-phosphate dehydrogenase-like [K00134; EC 1.2.1.12]
  121461234: glyceraldehyde-3-phosphate dehydrogenase-like isoform X1 [K00134; EC 1.2.1.12]
  121461881: glyceraldehyde-3-phosphate dehydrogenase-like [K00134; EC 1.2.1.12]
  121462743: glyceraldehyde-3-phosphate dehydrogenase [K00134; EC 1.2.1.12]
  121462854: glyceraldehyde-3-phosphate dehydrogenase-like [K00134; EC 1.2.1.12]
  121464887: glyceraldehyde-3-phosphate dehydrogenase-like [K00134; EC 1.2.1.12]
  121465063: glyceraldehyde-3-phosphate dehydrogenase-like isoform X1 [K00134; EC 1.2.1.12]
  121465369: glyceraldehyde-3-phosphate dehydrogenase-like isoform X1 [K00134; EC 1.2.1.12]
  F2 (121437664): prothrombin [K01313; EC 3.4.21.5]
  Casp1 (121451709): caspase-1 [K01370; EC 3.4.22.36]
  Bax (121449799): apoptosis regulator BAX isoform X1 [K02159]
  Casp3 (121433874): caspase-3 [K02187; EC 3.4.22.56]
  Fadd (121457709): FAS-associated death domain protein [K02373]
  Nfkb1 (121450269): nuclear factor NF-kappa-B p105 subunit isoform X1 [K02580]
  Nfkbib (121449504): NF-kappa-B inhibitor beta [K02581]
  Ripk1 (121433918): receptor-interacting serine/threonine-protein kinase 1 isoform X1 [K02861; EC 2.7.11.1]
  121449505: 40S ribosomal protein S3-like [K02985]
  121452175: 40S ribosomal protein S3 [K02985]
  121459093: 40S ribosomal protein S3 [K02985]
  Tnf (121435312): tumor necrosis factor isoform X1 [K03156]
  Tnfrsf1a (121435813): LOW QUALITY PROTEIN: tumor necrosis factor receptor superfamily member 1A [K03158]
  Tradd (121447075): tumor necrosis factor receptor type 1-associated DEATH domain protein [K03171]
  Traf2 (121463096): TNF receptor-associated factor 2 [K03173; EC 2.3.2.27]
  121440550: TNF receptor-associated factor 6 [K03175; EC 2.3.2.27]
  Traf6 (121465651): TNF receptor-associated factor 6 [K03175; EC 2.3.2.27]
  F2r (121455898): coagulation factor II (thrombin) receptor [K03914]
  Lpar1 (121451938): lysophosphatidic acid receptor 1 [K04289]
  Lpar2 (121463079): lysophosphatidic acid receptor 2 [K04291]
  121445951: guanine nucleotide-binding protein subunit alpha-12 [K04346]
  121464859: guanine nucleotide-binding protein subunit alpha-12 [K04346]
  Mapk3 (121458143): mitogen-activated protein kinase 3 [K04371; EC 2.7.11.24]
  Mapk1 (121464725): mitogen-activated protein kinase 1 [K04371; EC 2.7.11.24]
  Fos (121452580): proto-oncogene c-Fos [K04379]
  Il1r1 (121450585): interleukin-1 receptor type 1 isoform X1 [K04386]
  Faslg (121455415): tumor necrosis factor ligand superfamily member 6 [K04389]
  Fas (121454281): tumor necrosis factor receptor superfamily member 6 [K04390]
  Rac1 (121464919): ras-related C3 botulinum toxin substrate 1 [K04392]
  Cdc42 (121448012): cell division control protein 42 homolog isoform X1 [K04393]
  Casp7 (121454121): caspase-7 isoform X1 [K04397; EC 3.4.22.60]
  121444834: caspase-8-like [K04398; EC 3.4.22.61]
  121458619: caspase-8-like [K04398; EC 3.4.22.61]
  Casp9 (121448746): caspase-9 isoform X1 [K04399; EC 3.4.22.62]
  Tab1 (121461507): TAK1-binding protein 1 [K04403]
  Tab2 (121466422): TGF-beta-activated kinase 1 and MAP3K7-binding protein 2 [K04404]
  121447291: serine/threonine-protein kinase PAK 1 [K04409; EC 2.7.11.1]
  121458901: serine/threonine-protein kinase PAK 1 [K04409; EC 2.7.11.1]
  Pak2 (121461945): serine/threonine-protein kinase PAK 2 [K04410; EC 2.7.11.1]
  Map3k7 (121458412): mitogen-activated protein kinase kinase kinase 7 isoform X1 [K04427; EC 2.7.11.25]
  Mapk10 (121440925): mitogen-activated protein kinase 10 isoform X1 [K04440; EC 2.7.11.24]
  Mapk8 (121455025): mitogen-activated protein kinase 8 isoform X1 [K04440; EC 2.7.11.24]
  Mapk9 (121456117): mitogen-activated protein kinase 9 isoform X1 [K04440; EC 2.7.11.24]
  Mapk14 (121435212): mitogen-activated protein kinase 14 isoform X1 [K04441; EC 2.7.11.24]
  Mapk13 (121435574): mitogen-activated protein kinase 13 [K04441; EC 2.7.11.24]
  Mapk12 (121461212): mitogen-activated protein kinase 12 isoform X1 [K04441; EC 2.7.11.24]
  Mapk11 (121461365): mitogen-activated protein kinase 11 isoform X1 [K04441; EC 2.7.11.24]
  Jun (121448148): transcription factor AP-1 [K04448]
  Chuk (121454691): inhibitor of nuclear factor kappa-B kinase subunit alpha isoform X1 [K04467; EC 2.7.11.10]
  121439342: transforming protein RhoA-like isoform X1 [K04513]
  Rhoa (121464173): transforming protein RhoA [K04513]
  121443343: Rho-associated protein kinase 1 [K04514; EC 2.7.11.39]
  121453250: Rho-associated protein kinase 1 [K04514; EC 2.7.11.39]
  Il1b (121460531): interleukin-1 beta [K04519]
  Gna13 (121436098): guanine nucleotide-binding protein subunit alpha-13 [K04639]
  Tnfsf10 (121452941): tumor necrosis factor ligand superfamily member 10 [K04721]
  121464411: tumor necrosis factor receptor superfamily member 10B-like [K04722]
  Myd88 (121464317): myeloid differentiation primary response protein MyD88 [K04729]
  121437200: interleukin-1 receptor-associated kinase 1 [K04730; EC 2.7.11.1]
  121440306: interleukin-1 receptor-associated kinase 1-like [K04730; EC 2.7.11.1]
  Irak4 (121441443): interleukin-1 receptor-associated kinase 4 [K04733; EC 2.7.11.1]
  Nfkbia (121452602): NF-kappa-B inhibitor alpha [K04734]
  Rela (121454688): transcription factor p65 isoform X1 [K04735]
  Tirap (121452013): toll-interleukin 1 receptor (TIR) domain-containing adaptor protein [K05403]
  Il6 (121439902): interleukin-6 [K05405]
  121438195: interleukin-18-like [K05482]
  121438394: interleukin-18-like isoform X1 [K05482]
  121444072: brain-specific angiogenesis inhibitor 1-associated protein 2 isoform X1 [K05627]
  121444607: brain-specific angiogenesis inhibitor 1-associated protein 2 isoform X1 [K05627]
  121432295: actin, cytoplasmic 1-like [K05692]
  121444092: actin, cytoplasmic 2 [K05692]
  121444606: actin, cytoplasmic 2 [K05692]
  121445957: actin, cytoplasmic 1 [K05692]
  121464249: actin, cytoplasmic 1-like [K05692]
  121464845: actin, cytoplasmic 1 [K05692]
  121465257: actin, cytoplasmic 2-like [K05692]
  Ptpn6 (121435832): tyrosine-protein phosphatase non-receptor type 6 isoform X1 [K05697; EC 3.1.3.48]
  Tjp1 (121449634): tight junction protein 1 [K05701]
  Fyn (121449300): tyrosine-protein kinase Fyn isoform X1 [K05703; EC 2.7.10.2]
  Src (121460112): proto-oncogene tyrosine-protein kinase Src isoform X1 [K05704; EC 2.7.10.2]
  Itgb1 (121446963): integrin beta-1 isoform X1 [K05719]
  121439805: serine/threonine-protein kinase PAK 3-like [K05733; EC 2.7.11.1]
  Pak3 (121444017): serine/threonine-protein kinase PAK 3 isoform X1 [K05733; EC 2.7.11.1]
  Wasf2 (121448124): wiskott-Aldrich syndrome protein family member 2 [K05748]
  Cyfip1 (121452144): cytoplasmic FMR1 interacting protein [K05749]
  Cyfip2 (121463622): cytoplasmic FMR1 interacting protein [K05749]
  Nckap1 (121439356): NCK-associated protein 1 [K05750]
  Nckap1l (121459449): NCK-associated protein 1 [K05750]
  Brk1 (121465722): chromosome 3 open reading frame 10 [K05752]
  Wasf1 (121449617): wiskott-Aldrich syndrome protein family member 1 isoform X1 [K05753]
  Arpc5 (121455432): actin-related protein 2/3 complex subunit 5 [K05754]
  Arpc5l (121463173): actin-related protein 2/3 complex subunit 5-like protein [K05754]
  Arpc4 (121433088): actin-related protein 2/3 complex subunit 4 [K05755]
  Arpc3 (121446239): actin-related protein 2/3 complex subunit 3 [K05756]
  Arpc1b (121464770): actin-related protein 2/3 complex subunit 1B [K05757]
  Arpc1a (121465138): actin-related protein 2/3 complex subunit 1A [K05757]
  Arpc2 (121447106): actin-related protein 2/3 complex subunit 2 [K05758]
  Wasf3 (121464989): wiskott-Aldrich syndrome protein family member 3 isoform X1 [K06083]
  121434779: claudin-12 [K06087]
  121437001: claudin-2 [K06087]
  121437012: claudin-2 [K06087]
  121437195: claudin-2 [K06087]
  Cldn25 (121438193): putative claudin-25 [K06087]
  121441206: claudin-34-like [K06087]
  121441213: claudin-34-like [K06087]
  121441215: claudin-34-like [K06087]
  121441216: claudin-34-like [K06087]
  121441296: claudin-34-like [K06087]
  121441323: claudin-34-like [K06087]
  121441326: claudin-34-like [K06087]
  121441327: claudin-34-like [K06087]
  121441328: claudin-34-like [K06087]
  121444459: claudin-2 [K06087]
  121445912: LOW QUALITY PROTEIN: claudin-13-like [K06087]
  121446091: claudin-4 [K06087]
  Cldn15 (121446314): claudin-15 [K06087]
  Cldn3 (121446536): claudin-3 [K06087]
  Cldn19 (121448772): claudin-19 [K06087]
  Cldn11 (121452858): claudin-11 [K06087]
  Cldn7 (121456578): claudin-7 [K06087]
  Cldn10 (121457798): claudin-10 isoform X1 [K06087]
  121459030: claudin-12 [K06087]
  Cldn14 (121461980): claudin-14 [K06087]
  121462245: claudin-22 [K06087]
  Cldn23 (121462296): claudin-23 [K06087]
  121462411: claudin-22-like [K06087]
  Cldn9 (121463937): claudin-9 [K06087]
  Cldn6 (121463954): claudin-6 [K06087]
  Cldn18 (121464561): claudin-18 isoform X1 [K06087]
  Cldn1 (121464945): claudin-1 [K06087]
  Cldn5 (121464964): claudin-5 [K06087]
  Cldn16 (121465173): claudin-16 [K06087]
  Cldn17 (121465242): claudin-17 [K06087]
  Cldn8 (121465346): claudin-8 [K06087]
  Cldn20 (121466387): claudin-20 [K06087]
  Ocln (121455982): occludin [K06088]
  Cttn (121457774): src substrate cortactin isoform X1 [K06106]
  Hcls1 (121461651): hematopoietic lineage cell-specific protein [K06106]
  121439963: ATP-binding cassette sub-family F member 2 [K06185]
  121465270: LOW QUALITY PROTEIN: ATP-binding cassette sub-family F member 2-like [K06185]
  121442024: low affinity immunoglobulin gamma Fc region receptor III-like [K06472]
  121455102: low affinity immunoglobulin gamma Fc region receptor III-like [K06472]
  Abl1 (121462621): abelson tyrosine-protein kinase 1 [K06619; EC 2.7.10.2]
  121438466: immunoglobulin epsilon heavy chain-like [K06856]
  Ikbkb (121462326): inhibitor of nuclear factor kappa-B kinase subunit beta [K07209; EC 2.7.11.10]
  121437198: inhibitor of nuclear factor kappa-B kinase subunit gamma [K07210]
  121440264: inhibitor of nuclear factor kappa-B kinase subunit gamma [K07210]
  121444074: LOW QUALITY PROTEIN: tyrosine-protein phosphatase non-receptor type 11-like [K07293; EC 3.1.3.48]
  121445401: tyrosine-protein phosphatase non-receptor type 11-like [K07293; EC 3.1.3.48]
  121445448: tyrosine-protein phosphatase non-receptor type 11-like [K07293; EC 3.1.3.48]
  121445466: tyrosine-protein phosphatase non-receptor type 11-like [K07293; EC 3.1.3.48]
  121445498: tyrosine-protein phosphatase non-receptor type 11-like [K07293; EC 3.1.3.48]
  121445512: tyrosine-protein phosphatase non-receptor type 11-like [K07293; EC 3.1.3.48]
  121445529: tyrosine-protein phosphatase non-receptor type 11-like [K07293; EC 3.1.3.48]
  Ptpn11 (121445850): tyrosine-protein phosphatase non-receptor type 11 isoform X1 [K07293; EC 3.1.3.48]
  121446943: LOW QUALITY PROTEIN: tyrosine-protein phosphatase non-receptor type 11-like [K07293; EC 3.1.3.48]
  Nck1 (121464264): NCK adaptor protein 1 [K07365]
  Tubal3 (121432569): tubulin alpha chain-like 3 [K07374]
  Tuba8 (121438630): tubulin alpha-8 chain isoform X1 [K07374]
  121441456: tubulin alpha-1A chain [K07374]
  121441457: tubulin alpha-1C chain [K07374]
  Tuba1b (121441470): tubulin alpha-1B chain [K07374]
  Tuba4a (121446953): tubulin alpha-4A chain [K07374]
  121465218: tubulin alpha-3 chain-like isoform X1 [K07374]
  121465871: tubulin alpha-3 chain [K07374]
  121433933: tubulin beta-2A chain [K07375]
  121433980: tubulin beta-2B chain isoform X1 [K07375]
  Tubb (121435417): tubulin beta chain [K07375]
  121437989: LOW QUALITY PROTEIN: tubulin beta-6 chain-like [K07375]
  Tubb6 (121438749): tubulin beta-6 chain [K07375]
  121438763: tubulin beta chain [K07375]
  Tubb1 (121440863): tubulin beta-1 chain [K07375]
  Tubb3 (121447276): tubulin beta-3 chain [K07375]
  Tubb4a (121459334): tubulin beta-4A chain [K07375]
  121461780: tubulin beta chain-like [K07375]
  Tubb4b (121462644): tubulin beta-4B chain [K07375]
  Arhgef12 (121452019): rho guanine nucleotide exchange factor 12 isoform X1 [K07532]
  Rab1a (121459245): ras-related protein Rab-1A [K07874]
  121436311: ADP-ribosylation factor 2 [K07937]
  Arf1 (121456128): ADP-ribosylation factor 1 [K07937]
  Arf6 (121452281): ADP-ribosylation factor 6 [K07941]
  Ezr (121466449): ezrin [K08007]
  Lpar5 (121440627): lysophosphatidic acid receptor 5 [K08390]
  121434736: cytochrome c, somatic [K08738]
  121435586: cytochrome c, somatic-like [K08738]
  121439072: cytochrome c, testis-specific [K08738]
  121439303: cytochrome c, testis-specific [K08738]
  121439899: cytochrome c, somatic [K08738]
  121446193: cytochrome c, somatic-like [K08738]
  121454900: cytochrome c, somatic-like [K08738]
  121455103: cytochrome c, somatic [K08738]
  121455788: cytochrome c, somatic-like [K08738]
  121463471: cytochrome c, somatic-like [K08738]
  Tlr4 (121433864): toll-like receptor 4 [K10160]
  Tlr5 (121435754): toll-like receptor 5 [K10168]
  Myh14 (121450917): myosin-14 isoform X1 [K10352]
  Myh10 (121456160): myosin-10 isoform X1 [K10352]
  Myh9 (121461534): myosin-9 isoform X1 [K10352]
  Myh11 (121463629): myosin-11 isoform X1 [K10352]
  121442183: unconventional myosin-Ib isoform X1 [K10356]
  Myo1h (121446180): unconventional myosin-Ih [K10356]
  Myo1c (121456311): unconventional myosin-Ic isoform X1 [K10356]
  Myo1d (121456979): unconventional myosin-Id [K10356]
  Myo1a (121457927): unconventional myosin-Ia [K10356]
  Myo1b (121458768): unconventional myosin-Ib isoform X1 [K10356]
  Myo1f (121459437): unconventional myosin-If [K10356]
  Myo1g (121459491): unconventional myosin-Ig [K10356]
  Myo1e (121466083): unconventional myosin-Ie [K10356]
  Myo5b (121438750): unconventional myosin-Vb isoform X1 [K10357]
  Myo5c (121466158): unconventional myosin-Vc isoform X1 [K10357]
  Myo5a (121466224): unconventional myosin-Va isoform X1 [K10357]
  Myo6 (121465983): unconventional myosin-VI isoform X1 [K10358]
  Nucleolin (121446979): nucleolin [K11294]
  121458539: nucleolin-like [K11294]
  Arhgef1 (121450100): rho guanine nucleotide exchange factor 1 isoform X1 [K12330]
  Arhgef11 (121450428): rho guanine nucleotide exchange factor 11 isoform X1 [K12331]
  Myo10 (121433578): unconventional myosin-X isoform X1 [K12559]
  Arhgef2 (121450454): rho guanine nucleotide exchange factor 2 isoform X1 [K12791]
  Pycard (121457950): apoptosis-associated speck-like protein containing a CARD [K12799]
  Nlrp3 (121456818): NACHT, LRR and PYD domains-containing protein 3 isoform X1 [K12800]
  Nherf1 (121436273): Na(+)/H(+) exchange regulatory cofactor NHE-RF1 [K13365]
  Sec24c (121438440): protein transport protein Sec24C isoform X1 [K14007]
  Sec24b (121445244): protein transport protein Sec24B isoform X1 [K14007]
  Sec24d (121446897): protein transport protein Sec24D [K14007]
  Sec24a (121456324): protein transport protein Sec24A [K14007]
  Bak1 (121435620): bcl-2 homologous antagonist/killer [K14021]
  Actr2 (121459418): actin-related protein 2 isoform X1 [K17260]
  121432519: Rho-associated protein kinase 2 [K17388; EC 2.7.11.39]
  121438936: Rho-associated protein kinase 2 [K17388; EC 2.7.11.39]
  Cyth1 (121436131): cytohesin-1 isoform X1 [K18441]
  Cyth2 (121446088): cytohesin-2 [K18441]
  Cyth4 (121461140): cytohesin-4 [K18441]
  Cyth3 (121464962): cytohesin-3 [K18441]
  Actr3b (121439980): actin-related protein 3B isoform X1 [K18584]
  Actr3 (121446270): actin-related protein 3 [K18584]
  121433297: WAS/WASL-interacting protein family member 1 [K19475]
  121439324: WAS/WASL-interacting protein family member 1 [K19475]
  Wipf3 (121439766): WAS/WASL-interacting protein family member 3 isoform X1 [K19475]
  Wipf2 (121442371): WAS/WASL-interacting protein family member 2 [K19475]
  121456275: WAS/WASL-interacting protein family member 2 [K19475]
  Nck2 (121450819): NCK adaptor protein 2 [K19862]
  Baiap2l1 (121464874): brain-specific angiogenesis inhibitor 1-associated protein 2-like protein 1 [K20127]
  Tmed10 (121452372): transmembrane emp24 domain-containing protein 10 [K20352]
  Tmbim6 (121441447): Bax inhibitor 1 [K21889]
  Nlrp4 (121449709): NACHT, LRR and PYD domains-containing protein 4 [K22265]
  Wasl (121463328): neural Wiskott-Aldrich syndrome protein [K23612]
  Abi1 (121440730): abl interactor 1 [K23649]
